Riboflavin metabolism - Cronobacter sakazakii ES15
KEGG pathway csk00740
Organism: Cronobacter sakazakii ES15 (Prokaryotes > Bacteria > Enterobacteria > Cronobacter)
Projected from a reference pathway through KEGG orthologs, so not all of it need apply to this organism.
Class: Metabolism > Metabolism of cofactors and vitamins

## Riboflavin biosynthesis, plants and bacteria, GTP => riboflavin/FMN/FAD (module M00125, complete in this genome)
(1) GTP => 2,5-Diamino-6-(5-phospho-D-ribosylamino)pyrimidin-4(3H)-one. GTP + 4 H2O <=> Formate + 2,5-Diamino-6-(5-phospho-D-ribosylamino)pyrimidin-4(3H)-one + 2 Orthophosphate (R00425, EC 3.5.4.25). Catalysed by GTP cyclohydrolase II: ribA (ES15_1802).
(2) 2,5-Diamino-6-(5-phospho-D-ribosylamino)pyrimidin-4(3H)-one => 5-Amino-6-(5'-phosphoribosylamino)uracil. 2,5-Diamino-6-(5-phospho-D-ribosylamino)pyrimidin-4(3H)-one + H2O <=> 5-Amino-6-(5'-phosphoribosylamino)uracil + Ammonia (R03459, EC 3.5.4.26). Catalysed by diaminohydroxyphosphoribosylaminopyrimidine deaminase / 5-amino-6-(5-phosphoribosylamino)uracil reductase: ribD (ES15_2971).
(3) 5-Amino-6-(5'-phosphoribosylamino)uracil => 5-Amino-6-(5'-phospho-D-ribitylamino)uracil. 5-Amino-6-(5'-phospho-D-ribitylamino)uracil + NADP+ <=> 5-Amino-6-(5'-phosphoribosylamino)uracil + NADPH + H+ (R03458, EC 1.1.1.193). Catalysed by diaminohydroxyphosphoribosylaminopyrimidine deaminase / 5-amino-6-(5-phosphoribosylamino)uracil reductase: ribD.
(4) 5-Amino-6-(5'-phospho-D-ribitylamino)uracil => 5-Amino-6-(1-D-ribitylamino)uracil. 5-Amino-6-(5'-phospho-D-ribitylamino)uracil + H2O <=> 5-Amino-6-(1-D-ribitylamino)uracil + Orthophosphate (R07280, EC 3.1.3.104). Catalysed by FMN hydrolase / 5-amino-6-(5-phospho-D-ribitylamino)uracil phosphatase: ES15_2592; FMN hydrolase / 5-amino-6-(5-phospho-D-ribitylamino)uracil phosphatase: ES15_3677.
(5) New starting compound: D-Ribulose 5-phosphate => L-3,4-Dihydroxybutan-2-one 4-phosphate. D-Ribulose 5-phosphate <=> L-3,4-Dihydroxybutan-2-one 4-phosphate + Formate (R07281, EC 4.1.99.12). Catalysed by 3,4-dihydroxy 2-butanone 4-phosphate synthase: ribB (ES15_0641).
(6) 5-Amino-6-(1-D-ribitylamino)uracil + L-3,4-Dihydroxybutan-2-one 4-phosphate => 6,7-Dimethyl-8-(D-ribityl)lumazine. 5-Amino-6-(1-D-ribitylamino)uracil + L-3,4-Dihydroxybutan-2-one 4-phosphate <=> 6,7-Dimethyl-8-(D-ribityl)lumazine + 2 H2O + Orthophosphate (R04457, EC 2.5.1.78). Catalysed by 6,7-dimethyl-8-ribityllumazine synthase: ribH (ES15_2970).
(7) 6,7-Dimethyl-8-(D-ribityl)lumazine => Riboflavin. 2 6,7-Dimethyl-8-(D-ribityl)lumazine <=> Riboflavin + 5-Amino-6-(1-D-ribitylamino)uracil (R00066, EC 2.5.1.9). Catalysed by riboflavin synthase: ribE (ES15_2176).
(8) Riboflavin => FMN. ATP + Riboflavin <=> ADP + FMN (R00549, EC 2.7.1.26). Catalysed by riboflavin kinase / FMN adenylyltransferase: ES15_3293.
(9) FMN => FAD. ATP + FMN <=> Diphosphate + FAD (R00161, EC 2.7.7.2). Catalysed by riboflavin kinase / FMN adenylyltransferase: ES15_3293.

## Further reactions
- FMN => Riboflavin. FMN + H2O <=> Riboflavin + Orthophosphate (R00548, EC 3.1.3.102, 3.1.3.2). Catalysed by 4-phytase / acid phosphatase: appA (ES15_2251); FMN hydrolase / 5-amino-6-(5-phospho-D-ribitylamino)uracil phosphatase: ES15_2592; FMN hydrolase / 5-amino-6-(5-phospho-D-ribitylamino)uracil phosphatase: ES15_3677.
- Riboflavin => Reduced riboflavin. Reduced riboflavin + NADP+ <=> Riboflavin + NADPH + H+ (R05707, EC 1.5.1.41). Catalysed by NAD(P)H-flavin reductase: fre (ES15_3648).
- FMN => Reduced FMN. Reduced FMN + NAD+ <=> FMN + NADH + H+ (R05705, EC 1.5.1.41). Catalysed by NAD(P)H-flavin reductase: fre.
- Dimethylallyl phosphate + Reduced FMN => Prenylated FMNH2. Dimethylallyl phosphate + Reduced FMN <=> Prenylated FMNH2 + Orthophosphate (R11225, EC 2.5.1.129). Catalysed by flavin prenyltransferase: ubiX1 (ES15_0814), ubiX2 (ES15_1161).
- FMN => Reduced FMN. Reduced FMN + NADP+ <=> FMN + NADPH + H+ (R05706, EC 1.5.1.38). Catalysed by FMN reductase: ssuE (ES15_2502).
- Riboflavin => Reduced riboflavin. Reduced riboflavin + NAD+ <=> Riboflavin + NADH + H+ (R09750, EC 1.5.1.41). Catalysed by NAD(P)H-flavin reductase: fre.
- Dimethylallyl diphosphate => Dimethylallyl phosphate. Dimethylallyl diphosphate + H2O <=> Dimethylallyl phosphate + Orthophosphate (R12896, EC 3.6.1.-). Catalysed by ADP-ribose diphosphatase: nudF (ES15_0647); phosphatase NudJ: nudJ (ES15_2354).
- Prenol => Dimethylallyl phosphate. Prenol + ATP <=> Dimethylallyl phosphate + ADP (R12897, EC 2.7.1.-). Catalysed by hydroxyethylthiazole kinase: thiM (ES15_1374).

## Compounds on the reference map, across all species
FAD; GTP; FMN; D-Ribulose 5-phosphate; Dimethylallyl diphosphate; Riboflavin; Ribitol; Reduced riboflavin; 5-Amino-6-(5'-phosphoribosylamino)uracil; 2,5-Diamino-6-(5-phospho-D-ribosylamino)pyrimidin-4(3H)-one; FADH2; Prenol; Lumichrome; Reduced FMN; Dimethylbenzimidazole; 6,7-Dimethyl-8-(D-ribityl)lumazine; 5-Amino-6-(5'-phospho-D-ribitylamino)uracil; 5-Amino-6-(1-D-ribitylamino)uracil; 7-Hydroxy-6-methyl-8-ribityllumazine; L-3,4-Dihydroxybutan-2-one 4-phosphate; 2-Amino-5-formylamino-6-(5-phospho-D-ribosylamino)pyrimidin-4(3H)-one; 2,5-Diamino-6-(5-phospho-D-ribitylamino)pyrimidin-4(3H)-one; Dimethylallyl phosphate; Prenylated FMNH2

## Modules complete in this genome
- Riboflavin biosynthesis, plants and bacteria, GTP => riboflavin/FMN/FAD (M00125)

## Related pathways
- Pentose phosphate pathway; Pentose and glucuronate interconversions; Purine metabolism; Porphyrin metabolism; Terpenoid backbone biosynthesis
